# Lipid metabolism > sphingolipid metabolism > sphingolipid phosphorylation > long-chain base phosphate metabolism > sphingoid long-chain base kinase (LCBK2)

Organism: Zea mays
Source: MapMan bin assignment (MapMan store resource 537)

Genes assigned to this bin (1):
- LOC100194359 (uncharacterized LOC100194359)

Identifier: 5.4.5.3.2
Parent bin: Lipid metabolism > sphingolipid metabolism > sphingolipid phosphorylation > long-chain base phosphate metabolism
